Pathway: Biosynthesis of various other secondary metabolites - Corynebacterium genitalium
KEGG pathway cgp00997
Organism: Corynebacterium genitalium (Prokaryotes > Bacteria > Actinomycetota > Corynebacterium)
Genes are placed on KEGG's reference pathway by orthology. The organism may not use every step.
Class: Metabolism > Biosynthesis of other secondary metabolites

Reactions:
- Dimethylallyl diphosphate + Isopentenyl diphosphate <=> Diphosphate + Geranyl diphosphate (R01658, EC 2.5.1.1). Catalysed by geranylgeranyl diphosphate synthase, type I: KBP53_07895.
- Geranyl diphosphate + Isopentenyl diphosphate <=> Diphosphate + trans,trans-Farnesyl diphosphate (R02003, EC 2.5.1.10). Catalysed by geranylgeranyl diphosphate synthase, type I: KBP53_07895.
- trans,trans-Farnesyl diphosphate + Isopentenyl diphosphate <=> Diphosphate + Geranylgeranyl diphosphate (R02061, EC 2.5.1.29). Catalysed by geranylgeranyl diphosphate synthase, type I: KBP53_07895.
- O-Phospho-L-serine => N-[(2S)-2-Amino-2-carboxyethyl]-L-glutamate. O-Phospho-L-serine + L-Glutamate <=> N-[(2S)-2-Amino-2-carboxyethyl]-L-glutamate + Orthophosphate (R11705, EC 2.5.1.140). Catalysed by N-(2-amino-2-carboxyethyl)-L-glutamate synthase: KBP53_05305.
